L-lysine degradation via saccharopine pathway in Thiogranum longum

Class: Amino-acid degradation. Proteins placed by automatic annotation (unreviewed entries).

Sub-pathway: glutaryl-CoA from L-lysine
Step 6 of 6: dihydrolipoyllysine-residue succinyltransferase (EC 2.3.1.61). Genes: DFR30_1211 (A0A4R1H7Z6)
  N(6)-[(R)-dihydrolipoyl]-L-lysyl-[protein] + succinyl-CoA = N(6)-[(R)-S(8)-succinyldihydrolipoyl]-L-lysyl-[protein] + CoA [RHEA:15213]
